Organism: Steatornis caripensis. Proteins placed by automatic annotation (unreviewed entries).

Member: diphthine--ammonia ligase (EC 6.3.1.14). Genes: Dph6 (STECAR_R01295, A0A7K6X0F6)
  diphthine-[translation elongation factor 2] + NH4(+) + ATP = diphthamide-[translation elongation factor 2] + AMP + diphosphate + H(+) [RHEA:19753]
Member: 2-(3-amino-3-carboxypropyl)histidine synthase (EC 2.5.1.108). Genes: Dph1 (STECAR_R00369, A0A7K6WW54)
  L-histidyl-[translation elongation factor 2] + S-adenosyl-L-methionine = 2-[(3S)-amino-3-carboxypropyl]-L-histidyl-[translation elongation factor 2] + S-methyl-5'-thioadenosine + H(+) [RHEA:36783]
Member: diphthine methyl ester synthase (EC 2.1.1.314). Genes: Dph5 (STECAR_R00395, A0A7K6W871)
  2-[(3S)-amino-3-carboxypropyl]-L-histidyl-[translation elongation factor 2] + 4 S-adenosyl-L-methionine = diphthine methyl ester-[translation elongation factor 2] + 4 S-adenosyl-L-homocysteine + 3 H(+) [RHEA:42652]
Other members. Genes: Dph2 (STECAR_R06771, A0A7K6WN95)

Pathway: peptidyl-diphthamide biosynthesis (protein modification) in Steatornis caripensis.
